Membrane bioenergetics in Rhodopseudomonas palustris BAL398
Subsystem of EMBL GEMs Rhodopseudomonas palustris BAL398, a genome-scale metabolic model of Rhodopseudomonas palustris BAL398. It holds 3 reactions and 1 gene.
The model file names no subsystems; reactions are grouped by the subsystem or pathway that their identifiers have in BiGG, VMH, KEGG or MetaCyc, so a group may be only a fragment of its pathway.

1. FMN reductase  NADPH dependent
   FMN + H+ + NADPH => NADP+ + Flavin mononucleotide reduced  (cytosol)

2. Menauinol oxidase  72 protons
   4 H+ [cytosol] + 0.5 O2 [cytosol] + Menaquinol 7 [cytosol] => H2O [cytosol] + 4 H+ [extracellular space] + Menaquinone 7 [cytosol]

3. NADH dehydrogenase  Menaquinone 7  no proton
   H+ + NADH + Menaquinone 7 => NAD+ + Menaquinol 7  (cytosol)
   Genes: WP_044406019.1